Acetyl-CoA biosynthesis in Shewanella hanedai

Class: Metabolic intermediate biosynthesis. Proteins placed by automatic annotation (unreviewed entries).

Sub-pathway: acetyl-CoA from acetate
Step 1 of 2: acetate kinase (EC 2.7.2.1). Genes: ackA (FN961_14165, A0A553JMB6)
  acetate + ATP = acetyl phosphate + ADP [RHEA:11352]
Step 2 of 2: phosphate acetyltransferase (EC 2.3.1.8). Genes: FN961_14160 (A0A553JM93)
  acetyl-CoA + phosphate = acetyl phosphate + CoA [RHEA:19521]
